A KEGG organism pathway
Organism: Candidatus Melainabacteria bacterium MEL.A1 (Prokaryotes > Bacteria > Melainabacteria > unclassified Melainabacteria)
Genes are placed on KEGG's reference pathway by orthology. The organism may not use every step.

Reactions
Glycine => L-Serine. 5,10-Methylenetetrahydrofolate + Glycine + H2O <=> Tetrahydrofolate + L-Serine (R00945, EC 2.1.2.1). Catalysed by glycine hydroxymethyltransferase: BHV42_06695.
2-Phospho-D-glycerate <=> Phosphoenolpyruvate. 2-Phospho-D-glycerate <=> Phosphoenolpyruvate + H2O (R00658, EC 4.2.1.11). Catalysed by enolase 1/2/3: BHV42_05680.
Glycerone phosphate <=> D-Fructose 1,6-bisphosphate. D-Fructose 1,6-bisphosphate <=> Glycerone phosphate + D-Glyceraldehyde 3-phosphate (R01068, EC 4.1.2.13). Catalysed by fructose-bisphosphate aldolase, class II: BHV42_04120.
L-Serine => 5,10-Methylenetetrahydromethanopterin. L-Serine + 5,6,7,8-Tetrahydromethanopterin <=> 5,10-Methylenetetrahydromethanopterin + Glycine + H2O (R09099, EC 2.1.2.1). Catalysed by glycine hydroxymethyltransferase: BHV42_06695.
2-Phospho-D-glycerate <=> 3-Phospho-D-glycerate (R01518, EC 5.4.2.12). Catalysed by 2,3-bisphosphoglycerate-independent phosphoglycerate mutase: BHV42_00785.

This pathway is Methane metabolism - Candidatus Melainabacteria bacterium MEL.A1.
KEGG pathway mbf00680
Class: Metabolism > Energy metabolism

Methane is metabolized principally by methanotrophs and methanogens in the global carbon cycle. Methanotrophs consume methane as the only source of carbon, while methanogens produce methane as a metabolic byproduct. Methylotrophs, which are microorganisms that can obtain energy for growth by oxidizing one-carbon compounds, such as methanol and methane, are situated between methanotrophs and methanogens. Methanogens can obtain energy for growth by converting a limited number of substrates to methane under anaerobic conditions. Three types of methanogenic pathways are known: CO2 to methane, methanol to methane, and acetate to methane. Methanogens use 2-mercaptoethanesulfonate (CoM; coenzyme M) as the terminal methyl carrier in methanogenesis and have four enzymes for CoM biosynthesis. Coenzyme B-Coenzyme M heterodisulfide reductase (Hdr), requiring for the final reaction steps of methanogenic pathway, is divided into two types: cytoplasmic HdrABC in most methanogens and membrane-bound HdrED in Methanosarcina species. In methanotrophs and methyltrophs methane is oxidized to form formaldehyde, which is at the diverging point for further oxidation to CO2 for energy source and assimilation for biosynthesis. There are three pathways that convert formaldehyde to C2 or C3 compounds: serine pathway, ribulose monophosphate pathway, and xylulose monophosphate pathway. The first two pathways are found in prokaryotes and the third is found in yeast. As a special case of methylotrophs, various amines can be used as carbon sources in trimethylamine metabolism.
